anthocyanin biosynthesis

Organism: Zea mays CML333
Source: MaizeGDB_E2P2_CML333 E2P2 pathway table (computationally predicted pathway/genome database)

Reactions in order:
1. a (2R,3S,4S)-leucoanthocyanidin + 2-oxoglutarate + dioxygen + H+ => an anthocyanidin with a 3-hydroxy group + succinate + CO2 + 2 H2O (EC 1.14.11.19; RXN-17677)
   no enzyme is linked to this step in the database
2. UDP-α-D-glucose + an anthocyanidin with a 3-hydroxy group => an anthocyanidin-3-O-β-D-glucoside + UDP + H+ (EC 2.4.1.115; 2.4.1.115-RXN)
   enzyme: anthocyanidin 3-O-glucosyltransferase, encoded by Zm00026ab107570, Zm00026ab187170, Zm00026ab198630, Zm00026ab282010, Zm00026ab326070, Zm00026ab377240

Genes (6): Zm00026ab107570, Zm00026ab187170, Zm00026ab198630, Zm00026ab282010, Zm00026ab326070, Zm00026ab377240

Identifier: PWY-5125
Synonyms: cyanidin 3-O-glucoside biosynthesis
Pathway class: Anthocyanin Biosynthesis
Linked pathways: leucopelargonidin and leucocyanidin biosynthesis; (2R,3S,4S)-leucopelargonidin -> leucopelargonidin and leucocyanidin biosynthesis; (2R,3S,4S)-leucocyanidin -> leucopelargonidin and leucocyanidin biosynthesis
Evidence in the reference record: experimental
References: PMID 11130659, 14561507, 16084717, 15282635, 12828368, 11960739, 11820759, 14552794, 16106293, 11796114, 16494872, 10074715, 11316805, 12240335, 15647808, 15807784, 8819318, 11743081, 3970546, 16464150, 15882656, 12586894, 10938372, 14675436, 11117881, 12789508, 15860424

Summary (from the reference record of this pathway):
General background: Anthocyanins are water-soluble, secondary plant products that constitute a major subgroup (about 15 to 20%) of flavonoids. Almost all vascular plants possess basic anthocyanins such as pelargonidin-3-O-glucoside and cyaniding-3-O-glucoside (this pathway) responsible for the red to magenta coloration of flowers and fruits and delphinidin-3-O-glucoside (anthocyanin biosynthesis (delphinidin 3-O-glucoside)) introducing blue tones to the floral organs of plants [PMID 11130659]. Anthocyanins play important roles as pigments of flowers and fruits in numerous plants across the plant kingdom to attract insects for pollination and act as protectants against UV-B irradiation [PMID 14561507]. They also exhibit anti-oxidant activities and therefore may serve as potential anticancer [PMID 16084717] and anti-arteriosclerosis compounds in human health [PMID 15282635] [PMID 12828368] [PMID 11960739]. Anthocyanines constitute biological active metabolites that also modulate inter-species relationships being intimately connected with the co-existence of plants with, e.g. insects, mammals, and birds [PMID 11820759]. About the pathway: Enzymes: The crucial step in this pathway is the oxidation of leucoanthocyanidins to generate respective cyanidins. Despite of intensive research over the last years (e.g. [PMID 14552794] [PMID 16106293]) this enzymatic step is still not completely understood and requires further study. Anthocyanidin synthase (ANS), a 2-oxoglutarate iron-dependent oxygenase, catalyzes the penultimate step in the biosynthesis of the anthocyanin class of flavonoids [PMID 11796114]. Anthocyanidin synthase catalyzes the in vitro conversion of leucoanthocyanidins to dihydroflavonol and flavonol intermediates (cis- and trans-isoforms) and to a minor degree anthocyanidins. In addition, (+)-catechin was found to be accepted by the ANS forming a 4,4-dimer of the oxidized (+)-catechin [PMID 16494872]. The formation of colored anthocyanidins such as pelargonidin and cyanidin from colorless leucoanthocyanidins (leucopelargonidin, leucocyanidin) was detected by the ANS-catalyzed reaction in the presence of ferrous ion, 2-oxoglutarate and ascorbate, being followed by acidification with HCI [PMID 10074715]. It has been shown that recombinant ANSs from several model plant species, snapdragon, petunia, torenia, and maize, catalyze the formation of anthocyanidins in vitro through a 2-oxoglutarate-dependent oxidation of corresponding leucoanthocyanidins [PMID 11316805]. Assuming that the site of initial oxidation is the same for anthocyanidin and dihydroflavonol formation, evidence is presented for initial oxidation at the C-3 position of the flavonoid C-ring and for two bifurcating steps during catalysis by anthocyanidin synthase [PMID 12240335]. It is assumed that the anthocyanidin synthase proceeds via stereospecific hydroxylation at the C-3 atom of the leucocyanidins which furthermore spontaneously dehydrate and finally form stable isomers, i.e. anthocyanidin pseudobase (3-flaven-2,3-diol). The other enzyme of the pathway, UDPG: flavonoid 3-O-glucosyltransferase (3-UGT) is considered as a final enzyme necessary for producing the earliest stable anthocyanin molecules in plant cells. Glucosylation is one of the most prominent modifications of compounds involved in plant secondary metabolism and often represents final steps within a pathway [PMID 15647808]. Flavonoid 3-O-glucosyltransferases catalyzing red to magenta colored anthocyanins have been identified in many plant genera such as Arabidopsis [PMID 15807784] and Gentiana [PMID 8819318]. Regulation: The flavonoid biosynthetic pathway belongs to one of the most intensely studied areas of plant secondary metabolism [PMID 11743081] and provides probably the best-investigated regulatory system in plants [PMID 15860424]. It has long been suggested that enzymes involved in the phenylpropanoid and flavonoid pathweay form multienzyme complexes that channel substrates towards required metabolic routes and entail a complex regulation [PMID 3970546]. Anthocyanin and proanthocyanin biosynthesis is basically regulated by transcription factors with MYB or helix-loop-helix (HLH) domains and a WD40 protein. Those proteins are able to mutually interact in response to the demand of the plant resulting in the activation of corresponding structural pigmentation genes [PMID 16464150] [PMID 15882656] [PMID 12586894]. Little is known so far what regulates the regulators, but light and plant hormones have been established to be central to the expression of anthocyanin biosynthetic genes [PMID 16464150]. Transport: Anthocyanins are known to be accumulated in vacuoles where the acidic environment finally causes the alteration from colorless to colored pigments. A growing body of evidence specifies that flavonoid synthesis takes place in the cytoplasm indicating that a transport step is involved in the overall biosynthesis scheme [PMID 16464150]. Genes encoding glutathione S-transferases (GST's) linked to the sequestration of anthocyanins into the tonoplast have been found in Petunia (AN9) [PMID 10938372], carnation [PMID 12789508] and Arabidopsis (TT19) [PMID 14675436]. Besides transporters that bind to certain anthocyanins and carry them to the vacuole special intravacuolar bodies, i.e. anthocyanic vacuolar inclusions (AVIs) have been found to be involved in the transport and/or accumulation of anthocyanins. They appear to serve as anthocyanin traps concentrating the pigments (preferentially anthocyanidin 3,5-diglycosides) to a proteinaceous matrix [PMID 11117881].
